miR-200c/429 (seed AAUACUG)
Canis lupus familiaris, TargetScanHuman 8.0

Members: cfa-miR-200c UAAUACUGCCGGGUAAUGAUGGA; cfa-miR-429 UAAUACUGUCUGGUAAUGCCGU

Method: default predictions from seed matches in 3' UTRs; a lower score predicts stronger repression; sites lie in this species' sequence aligned to the human 3' UTR, and genes are matched by the human symbol

Cumulative weighted context++ score -0.4 or lower (70):
- ELAVL2 (ELAV like RNA binding protein 2)
- NR5A2 (nuclear receptor subfamily 5 group A member 2)
- SPRYD7 (SPRY domain containing 7)
- FLI1 (Fli-1 proto-oncogene, ETS transcription factor)
- RECK (reversion inducing cysteine rich protein with kazal motifs)
- TMEM41B (transmembrane protein 41B)
- PTPN13 (protein tyrosine phosphatase non-receptor type 13)
- ZBTB35 (zinc finger and BTB domain containing 35)
- HSPA13 (heat shock protein family A (Hsp70) member 13)
- ZEB2 (zinc finger E-box binding homeobox 2)
- CFL2 (cofilin 2)
- B3GNT1
- SGCE (sarcoglycan epsilon)
- PTPN21 (protein tyrosine phosphatase non-receptor type 21)
- ELOC (elongin C)
- AP1S2 (adaptor related protein complex 1 subunit sigma 2)
- USP27X (ubiquitin specific peptidase 27 X-linked)
- CRKL (CRK like proto-oncogene, adaptor protein)
- CCNJ (cyclin J)
- MCFD2 (multiple coagulation factor deficiency 2, ER cargo receptor complex subunit)
- WNT16 (Wnt family member 16)
- PMAIP1 (phorbol-12-myristate-13-acetate-induced protein 1)
- GPM6A (glycoprotein M6A)
- CCT6A (chaperonin containing TCP1 subunit 6A)
- WAPL (WAPL cohesin release factor)
- GPR27 (G protein-coupled receptor 27)
- ZNF532 (zinc finger protein 532)
- ZFPM2 (zinc finger protein, FOG family member 2)
- GNAQ (G protein subunit alpha q)
- SESN1 (sestrin 1)
- RASSF8 (Ras association domain family member 8)
- TMEFF2 (transmembrane protein with EGF like and two follistatin like domains 2)
- ZFAND6 (zinc finger AN1-type containing 6)
- AP3S1 (adaptor related protein complex 3 subunit sigma 1)
- HIPK3 (homeodomain interacting protein kinase 3)
- IMMP2L (inner mitochondrial membrane peptidase subunit 2)
- ZEB1 (zinc finger E-box binding homeobox 1)
- SEC23A (SEC23 homolog A, COPII coat complex component)
- BDP1 (B double prime 1, subunit of RNA polymerase III transcription initiation factor IIIB)
- MMD (monocyte to macrophage differentiation associated)
- IL7 (interleukin 7)
- SNAP25 (synaptosome associated protein 25)
- LHFPL6 (LHFPL tetraspan subfamily member 6)
- FEZ2 (fasciculation and elongation protein zeta 2)
- XKR8 (XK related 8)
- GIT2 (GIT ArfGAP 2)
- BNC2 (basonuclin zinc finger protein 2)
- LBR (lamin B receptor)
- SCAMP1 (secretory carrier membrane protein 1)
- NOVA1 (NOVA alternative splicing regulator 1)
- SMIM5
- UBE2W (ubiquitin conjugating enzyme E2 W)
- PTHLH (parathyroid hormone like hormone)
- INTS8 (integrator complex subunit 8)
- ERRFI1 (ERBB receptor feedback inhibitor 1)
- RAP1B (RAP1B, member of RAS oncogene family)
- RAP2C (RAP2C, member of RAS oncogene family)
- MMD2
- FLJ20373
- TENT4B (terminal nucleotidyltransferase 4B)
- RANBP9 (RAN binding protein 9)
- MTFR1 (mitochondrial fission regulator 1)
- PAIP2 (poly(A) binding protein interacting protein 2)
- GSKIP (GSK3B interacting protein)
- USP25 (ubiquitin specific peptidase 25)
- MED6 (mediator complex subunit 6)
- TCAIM (T cell activation inhibitor, mitochondrial)
- TRERF1 (transcriptional regulating factor 1)
- CNN3 (calponin 3)
- TMEM17 (transmembrane protein 17)

Score from -0.4 to -0.2 (332):
SLC2A3, NEDD4, GTF2E1, LOC611401, DGKA, ARPC3, ZMAT3, ACVR1C, PUM2, CCSER1, TOB1, RAB11FIP2, NTF3, CRYBG3, LRRTM3, PFDN4, NFYA, MAP3K5, PCDH8, ADD3, FNBP4, TAFA5, DESI2, CTDSPL2, PKIA,
FUBP3, NFIB, TMCC1, KCTD15, PRDM13, ZBTB7C, PHF6, C7orf43, ARID4B, CCDC68, C16orf72, ING2, GPR146, ZNF662, CLIC4, TBC1D12, KLF4, NRBP1, GATA2, SIX1, HNRNPU, TAF12, CDH11, SCD, JUN,
KLF10, ZNF711, SGIP1, PPM1F, ETS1, YWHAG, ETS2, CBL, PRKACB, FBXW7, STRN, PLPPR1, KDM7A, ASF1A, MFAP5, UGCG, KCTD10, DNAJC1, RPE, ZBTB38, MGAT2, ZBTB12, TMEM33, MYBL1, INHBA,
LPAR1, SEMA3F, C2orf49, ZNF423, RHOA, LIN7B, GLIS2, C2ORF15, MAPK7, AMFR, PRDM16, ANLN, MXD3, ADIPOR2, ARHGEF3, SOX2, PRKAR2B, DIXDC1, SLITRK1, ARIH1, TBK1, CNEP1R1, NCOA2, GNPDA1, PARD6B,
BASP1, CNTFR, CERS6, HSPA9, NUDT4, GAS2L3, TMEM170B, ELF2, JKAMP, PTPN11, MAPRE1, YPEL2, ACSL3, CYTH3, BNIP3L, ATP6V0E1, RIC1, PIK3CA, LOC478678, DPY19L1, SIRAL1, PTBP1, FSTL1, ERI1, FUBP1,
FBXL17, NAA50, ZCCHC24, RPS6KB1, FBXO33, PLS3, RNFT1, LHX5, TBP, GRAP2, EPS8, MMGT1, CDR2L, PIN1, CKLF, SPTSSA, PIK3CB, WDR91, PALM2AKAP2, IFIT5, LYSMD3, CLIP1, PPP2CA, UBE2I, GABPA,
SYVN1, LMO7, CLASP1, ATL2, R3HDM2, RIMKLB, DUSP7, SMARCAD1, EFNB2, RANBP10, CITED2, MEX3B, GLRX, SCRT2, LARP1B, RBM7, SOX1, LOC486082, SINHCAF, REV1, MYB, DNMT3B, CXorf23, VAT1L, CCDC82,
ZBTB8A, LFNG, CALU, NFIA, FEM1C, CBX4, LRRC19, HS3ST1, BAG6, CYTH1, STX12, KIAA0040, DEK, ANKH, UBE2D1, FOXN2, SERTAD4, NLGN4X, MIEF1, MTSS2, CSRNP3, PPP4R2, FXR1, LRP1B, AEBP2,
SLC38A1, TSC22D1, KHDRBS1, UBA6, DACH1, CDK17, CORO1C, SCOC, NRG1, ADAMTS8, HS2ST1, EFNA1, HNRNPH1, DEPDC1B, DNAJC3, HNRNPD, TRMT9B, RP6-24A23.6, SLC30A4, EVI5, LRP4, FMNL2, NDN, SOAT1, SEMA6D,
PDIK1L, FOXG1, FHOD1, SLIT2, PAM, ANKRD63, PFN2, CEP41, WBP1L, NOG, WDR33, ANP32B, FLII, PTPN14, QKI, EGLN1, USP6NL, PPP1R18, PLCL1, ELL2, HDHD2, PNPLA2, TMEM189-UBE2V1, FAM81A, WWC3,
TRAPPC8, MXD4, TAF1D, SYDE1, SLC6A1, HMBOX1, BHLHE41, AMOTL2, DZIP1, TFAP2A, PTP4A1, FSCN1, CDK2, GM2A, ORMDL3, PCMTD1, PPFIA1, FOXF1, NXPH1, RAC1, ARGLU1, TMEM257, WASF3, SERINC1, SLC35F4,
SLC14A1, DUSP1, EIF2S1, HLF, KIAA0087, FN1, VTI1B, RDH10, CHD2, PSIP1, RSPRY1, POGLUT2, GLS, NANOS1, CDH20, C5orf51, DDX26B, AFF3, OSTM1, PHACTR3, RND3, PPP4R1, TSC22D2, RAB21, ITM2B,
NBR1, PPP2R5E, FXR2, UBE2V1, GATA4, BTF3L4, CDKN1B, GPR161, CYRIB, HSPH1, SEC61A2, NCS1, MSN, S100PBP, AGFG1, NUP107, ADAMTS3, FGF7, PANX2, TAOK3, TIMP2, IKBKB, RASA2, CCNYL1, ADCY2,
CNOT7, CDYL2, BAP1, MARCKS, PHTF2, IFRG15, SSR3

Score weaker than -0.2, or not scored (785):
STXBP6, ARHGAP20, UNC119B, VCAN, NPTX1, UBE2J1, POT1, PCDH19, GREB1L, FGF12, DGKH, XIAP, USP47, BBX, SYNJ1, THAP1, PCLAF, SLC38A4, CTBP2, PLEKHA6, CLCC1, SLC16A10, SIKE1, ARRDC3, SPAG9,
ITPR1, CASD1, ATF7IP, DMD, EP300, CCDC177, CASZ1, NKD1, MSL2, PBX3, ANK3, STX1A, BDKRB2, COL4A3, TMEM170A, FGD1, MIER3, TRAK2, LMO4, MBLAC2, PCNX, STARD7, ELL, DCUN1D1, IL6ST,
DCAF17, NFE2L1, SCN3B, GPR63, TLCD5, MAP1B, ANKRD40, DMRT2, EMB, ZC3H6, SYT7, USP31, TRMT10B, MAPK1IP1L, DACT1, SIK2, FRMD6, ATP11B, AGAP1, CLIP2, MDFIC, FSTL4, PJA2, CHN2, PARD3B,
PREX1, PAK7, WDR82, KLF12, RUNX1T1, ANK1, MTF2, USH2A, SPRED1, SYS1, NPC1, DNMT3A, JAZF1, CASK, CGGBP1, SOX12, POGLUT3, KANK1, MECP2, NRP2, ARL2BP, UBN2, PHF21A, ELAVL4, GPSM2,
VASH1, FBXO42, USP46, YWHAQ, CAMSAP2, PI4K2B, MED13, GPATCH8, FERMT2, FOSL2, GRIP1, SLC41A2, GRK5, CDC73, SEC24A, SRSF2, SUV420H1, FGF18, CREB1, PHB2, MYCN, CPT1A, HECW2, KCNQ4, GPR158,
EIF3J, RP11-1055B8.7, CNOT4, FBXW2, KMT2E, BTLA, GPR107, CACNA1C, DCAF7, CDK16, ENDOD1, SULF1, RALGPS1, ZNF362, TAF4, EIF4E3, EXOC6B, ZSWIM4, ETV5, ARL14EPL, DHX9, BCL11B, PIKFYVE, C1orf131, RTF1,
CKAP4, EED, GIGYF1, RNF169, ATAD2B, HSPE1, SH3GLB2, ULK2, RHOT1, ADGRA1, CSMD3, WIPF1, SNX30, OTUD4, JAKMIP2, MBNL1, AKT2, ZNF704, FAM219A, TBL1XR1, PPM1L, CYP1B1, KLHL14, INPP4A, GABBR2,
TENM1, NEGR1, TIGD2, COPS8, CEBPA, SLC16A2, NFIC, HIC2, PIP4K2B, GDF6, C4orf32, BRMS1L, RAPGEF2, PRKAB1, ASAP1, RCHY1, CNTN4, FAM217B, DUSP19, GNAI3, NYAP1, MAF, BMI1, PALS1, CALHM1,
KCNK5, SNAI2, MYLK, COPS2, LRCH1, MEX3D, SCN8A, ELK3, APBA2, MYO9A, OSBPL11, KLF6, DLGAP2, ARHGAP26, AGO2, ARHGEF17, SDC2, C6orf62, GOLM2, IQCJ-SCHIP1, EIF2A, PRR11, TIAL1, SMURF1, NDST1,
KMT2C, RNF38, MCC, RALGPS2, RPS6KA3, NCOR2, CELF1, RLIM, WDR45B, ERBB4, SMIM13, REEP1, OCLN, HIVEP3, PRMT7, TRIM71, IER5, VEGFA, PTGDR, JMY, ZNF236, RAB5A, BRWD1, STXBP5, JCAD,
MEX3A, VTI1A, CHD9, SENP6, PLXNC1, NAPB, HIPK2, KPNA6, GDNF, CASR, ACVR2A, AGO3, LHX9, PCSK5, DDHD1, UBE2R2, MARCHF8, GLI3, AC068987.1, SLK, UBXN7, ZIC3, ST6GALNAC5, SRSF1, KLF13,
RRAGC, MEF2D, PRDM1, PISD, ROCK2, AUTS2, CDK12, MATR3, EIF5B, CASTOR2, PPP1R9B, COL9A3, SLC23A2, ONECUT2, ADGRF2, MED1, RLF, ZKSCAN5, KBTBD8, GOLIM4, CHMP5, TUBB3, ATP5J2-PTCD1, SCAMP5, RAB8B,
CEP97, PPP1R9A, E2F3, NOTCH1, ASTN1, UBQLN1, SEC31B, SIK1, TBCEL, FRMD5, LRP1, SCN2A, SMURF2, TUBB, PAK6, ZFHX4, PLXNA4, FAM149A, SLC6A17, KCND2, TRIM44, CHSY1, TARDBP, OSR1, PPP2R5C,
PRKCA, CHD1, CREBBP, PDE7B, ATP11A, MRPS25, MAP2K6, CPD, ARL5A, SRRM4, KCTD16, PLK2, GBX2, MARCHF6, HOOK1, GLG1, PROSER2, ARID4A, FAT3, ZC3H4, SH3PXD2A, RFX7, TENT5C, CAB39, CUL4A,
CYTIP, MAP2, TP73, COMMD3-BMI1, GLCCI1, PEAK1, MGA, MAP2K7, KANK2, TMEM229B, SLC4A4, GOSR2, RPAP3, CDH6, NIPBL, EGR3, TMEM164, WNK1, SHROOM2, ZNF697, MOSPD2, CCNJL, TEC, DNAJB14, LPPR4,
HCN1, SLC24A4, ABCA1, MYPN, LRRC8A, FIGN, KRAS, ZFX, A1CF, RGL1, AFF1, ROR2, SLC38A2, NRXN1, HOOK3, MBD5, CCNG2, PPM1A, DENND5B, HNF1B, MAP4K4, PLCXD3, SLC31A1, KSR1, IGSF3,
GAD2, KATNAL1, CCNA2, ZNF395, AP5M1, LATS2, OSMR, SNTB2, CDC27, NACC2, SBF1, PIGA, DAG1, SLC40A1, CSNK1G3, LYPLA2, KBTBD6, NEK10, DNAJC18, KCNB1, ATP2A2, NTPCR, SPAST, VLDLR, PDPK1,
PAK3, EFNA5, FMR1, ZDHHC17, G6PC1, CNNM3, CILK1, ARL5B, HOXA5, HNRNPK, CCNT2, TLN1, SLC2A14, CNOT6, ERI3, FOXK1, SLC1A2, TMEM192, DHX36, CAMK2D, FBXO28, CHRDL1, ARCN1, MLEC, NUP153,
PTPN12, ARID5B, ERGIC2, MPRIP, RPS6KA2, BCL9, KDM1B, ZNF280C, SOCS5, RBM26, CNNM2, ESRRG, SOX6, SIAH1, CLASP2, PPP2R2C, SYT1, MAFG, YOD1, CDYL, FAM8A1, ANKRD28, WDR12, TXLNG, AP4E1,
ABI2, PCNP, TEAD1, AMBRA1, MYZAP, AHR, PSME4, PPP6R3, GAN, GDI2, C11orf87, DDX3X, GMFB, FAM3C, TCF4, SOCS6, CNST, PVRL1, C1orf50, SUZ12, TTC13, RUSC2, PTEN, NALCN, ZBTB16,
SLC6A6, GOLGA7, DYRK2, FBXL16, SLC4A7, HCCS, PDE8A, ZNF292, CLOCK, YWHAB, PPP1CB, DNAJC10, MOCS1, SAR1B, LMTK2, PKD1, ZCCHC14, GRIN2A, NR2C2, PDS5B, PTDSS1, CDK13, GAB1, SAMD8, TTC5,
FAM168B, ZNF771, NUFIP2, SLF2, DCDC2, NFASC, THRA, PIGM, ARIH2, IRS1, RELCH, IAH1, PTCD1, HMGB3, RAB7A, MAP3K1, OXR1, CDC40, GARRE1, ZNF217, ENSA, PPAP2B, KRT80, NEDD1, SESN3,
RBFOX1, SLC20A2, ARRDC4, VCPIP1, NEDD4L, FARP1, SEPHS1, SENP5, GDPD1, RBFOX2, PPFIBP1, RAB3D, SLC10A2, LCOR, PRKG1, ACVR2B, CECR2, PHF12, AVL9, FRYL, TMX4, SFXN1, XRN1, ATXN1L, USH1G,
SMAD2, PAPLN, DLC1, SIX3, HIPK1, WDFY3, IDS, PLEKHM3, MYT1, THRB, SERPINC1, HYCC1, CREB5, MIB1, PAG1, ESRP1, DESI1, ASXL3, PROX1, DDIT4, DCAF5, ARL3, JADE3, GNPTAB, SETD9,
FAM107B, TOGARAM1, AGGF1, ROBO2, LRIG1, DDX46, DENND5A, SYNCRIP, BPNT2, SDK2, CERT1, CELF2, SRF, ST3GAL2, CHST2, SBSPON, TRPV3, GOLGA1, LOC119868757, ZNF652, SH3GL1, MAML2, KLF9, KDR, MR1,
DENND2C, LPIN2, PI4KB, HSPE1-MOB4, EIF4E, SETD7, TEX2, FNDC3B, GALNT2, BACH2, IGF2R, ZDHHC18, MATCAP2, RAB18, GPR173, TOR1AIP1, GRAMD1B, CADM1, STK10, PPP1R10, ST13, CBX5, WASF1, KIF13A, TRIM33,
NUDT3, DTNA, CASKIN1, FOXO3, ZNF148, MINDY2, BAZ2B, FREM2, ZMYM4, ZNF516, ABHD4, RASEF, TRPM3, FRMD4B, LAMC1, MXI1, LOX, ANKRD52, C2orf68, SCN5A, ARHGDIA, KLHL3, GFI1, PAPOLG, NRIP1,
SHC1, NAB1, SMARCD1, NCOA3, JAKMIP3, XPR1, MAP3K9, SORT1, POU6F1, ZC3H12C, AKT3, TBC1D22B, ACTC1, DR1, TAOK1, B3GNT2, KDM3B, SECISBP2L, GXYLT1, SCN1A, NRG3, CTNND2, KDM4A, AFF4, ZNF281,
GRID2, FRS2, ST3GAL6, UBE2B, TMEM200C, HSDL1, TRIM2, MBNL3, DOT1L, RAB4A, LEMD3, DOCK4, ASH1L, NFE2L3, ETF1, TMEM245, PTAR1, EIF2B5, KCNK12, HEG1, NUMB, TPCN1, GPC6, ITSN1, ANO6,
WBP4, ZBTB5, PAQR3, SIN3A, GLIPR2, ZNF518B, ANO5, SRGAP1, BPTF, MMP16, CDK19, MBOAT2, BICD2, ZC3H15, STYX, TMEM135, PHLDB1, HCFC2, DDIT4L, CACHD1, TPRG1, DNAJB5, ARHGAP6, FBXW11, CSNK1G1,
SLC6A15, SELENOK, GABRB3, NCOA7, IPO8, VKORC1L1, ENTPD1, NEK9, CDC42EP3, ZDHHC20, GJC1, SOX5, DNAJB9, ZBTB26, LIMK1, SRSF10, TLN2, CEP350, MAP4K3, KCNA2, ZBTB20, PHF21B, ARHGAP19, PTCHD3, GATAD2B,
RIMS2, PEX5L, GSE1, ACE2, SYNJ2BP, ATXN1, ELK4, SNPH, GUCY1A1, CBX8
